Organism: Dyella jiangningensis. Proteins placed by automatic annotation (unreviewed entries).

Member: thymidylate synthase (EC 2.1.1.45). Genes: thyA (CA260_16015, A0A328P3K8)
  dUMP + (6R)-5,10-methylene-5,6,7,8-tetrahydrofolate = 7,8-dihydrofolate + dTMP [RHEA:12104]

Pathway: dTTP biosynthesis (pyrimidine metabolism) in Dyella jiangningensis.
